Oxidative phosphorylation in Paraburkholderia panacisoli

Class: Energy metabolism. Proteins placed by automatic annotation (unreviewed entries).

Member: cytochrome-c oxidase (EC 7.1.1.9). Genes: ctaD (FVF58_20520, A0A5B0H3N0), ctaD (FVF58_08975, A0A5B0HD70), ctaD (FVF58_03450, A0A5B0HIV6)
  4 Fe(II)-[cytochrome c] + O2 + 8 H(+)(in) = 4 Fe(III)-[cytochrome c] + 2 H2O + 4 H(+)(out) [RHEA:11436]
